Organism: Manihot esculenta
Source: CassavaCyc enzyme list, placed on PMN pathways by enzyme name (computationally predicted pathway/genome database)

Reactions in order:
1. L-tryptophan + H+ => tryptamine + CO2 (EC 4.1.1.28, 4.1.1.105)
   enzyme: L-tryptophan decarboxylase, encoded by Manes.12G079500
2. tryptamine + H2O + dioxygen => ammonium + (indol-3-yl)acetaldehyde + hydrogen peroxide (EC 1.4.3.4)
   no enzyme is linked to this step in the database
3. (indol-3-yl)acetaldehyde + dioxygen + H2O => H+ + (indol-3-yl)acetate + hydrogen peroxide (EC 1.2.3.7)
   no enzyme is linked to this step in the database

Genes (1): Manes.12G079500

Pathway name: L-tryptophan degradation VI (via tryptamine)

Identifier: PWY-3181
Pathway class: Alkaloid Biosynthesis; Nitrogen-Containing Secondary Compound Biosynthesis; L-tryptophan Degradation
Linked pathways: tryptamine -> tryptamine + secologanin <=> 3-α(S)-strictosidine + H2O
Evidence in the reference record: experimental
References: PMID 4036551

Summary (from the reference record of this pathway):
Tryptamine is an important molecule in eukaryotes. In mammals, tryptamine is an endogenous neuroactive metabolite of tryptophan, with behavioral, physiological and pharmacological effects [PMID 8098507]. In plants, tryptamine is a merging point of primary and secondary metabolism. Tryptamine, which is derived from tryptophan by the action of tryptophan decarboxylase, provides the indole unit of monoterpenoid-indole and derived alkaloids, many of which are psychoactive [PMID 8868227, 9490777]. Tryptophan decarboxylase has been cloned from Catharanthus roseus, and overexpressed in Nicotiana tabacum; it resulted in high tryptamine levels, and resistance to whitefly [PMID 12228625]. The pathway is widely spread in plants and fungi [PMID 8868227], but little information is available about tryptamine in bacterial metabolism. Mitoma and Udenfriend [PMID 14423022] have demonstrated that strains of Streptococcus faecalis possess tryptophan decarboxylase activity, transforming tryptophan to tryptamine. However, since their enzyme preparation also had tyrosine and phenylalanine decarboxylase activity, and taking into account the very high Km that enzyme had for tryptophan (13 mM), they were not sure whether tryptophan decarboxylation in that organism was a result of a distinct enzyme or an activity of aromatic L-amino acid decarboxylase (EC 4.1.1.28). Perley and Stowe [PMID 4960870] demonstrated production of tryptamine from tryptophan by Bacillus cereus strain KVT. The enzyme required pyridoxal phosphate as a cofactor, and had an optimum pH of 8.0. Buki et al [PMID 4036551] isolated and partially purified a tryptophan decarboxylase from another Bacillus strain. Nakazawa et al detected an aromatic L-amino acid decarboxylase in several bacterial species, which was highly active against tryptophan, forming tryptamine [PMID 4441405]. The highest activity was detected in several Micrococcus species. The carboxylase was produced constitutively, but was repressed by high concentrations of tryptamine. It has been suggested that the soil bacterium Azospirillum brasilense, which lives in association with the roots of grasses and cereals, possesses a pathway for the production of IAA from tryptophan via tryptamine [PMID 11129057]. The organism was able to convert tryptamine, which was added to the growth medium, to IAA, but no enzyme has been identified.
